EMBL GEMs Neisseria gonorrhoeae FA 1090: genome-scale metabolic model of Neisseria gonorrhoeae FA 1090
Built automatically with CarveMe from the RefSeq genome (Machado et al. 2018, PMID 30192979).

The model has 1327 reactions, 991 metabolites and 509 genes. Metabolites by compartment: cytosol 712, periplasm 172, extracellular space 107.
The model file names no subsystems; reactions are grouped by the subsystem or pathway that their identifiers have in BiGG, VMH, KEGG or MetaCyc, so a group may be only a fragment of its pathway.

Subsystems (reactions, genes):
- Glycerophospholipid metabolism: 168, 17
- Cell Envelope Biosynthesis: 121, 30
- Cofactor and Prosthetic Group Biosynthesis: 121, 94
- Exchange and demand reactions: 111, 0
- Transport, Inner Membrane: 89, 22
- Nucleotide Salvage Pathway: 72, 32
- Transport, Outer Membrane Porin: 52, 2
- Transport: 44, 52
- Arginine and proline metabolism: 37, 24
- Lipopolysaccharide Biosynthesis / Recycling: 35, 24
- Transport, extracellular: 33, 17
- Alternate Carbon Metabolism: 31, 20
- Murein Recycling: 30, 17
- Methionine Metabolism: 22, 10
- Purine and Pyrimidine Biosynthesis: 21, 18
- Tyrosine, Tryptophan, and Phenylalanine Metabolism: 20, 19
- Valine, leucine, and isoleucine metabolism: 17, 13
- Glycolysis / Gluconeogenesis: 17, 22
- Inorganic Ion Transport and Metabolism: 17, 9
- Cysteine Metabolism: 14, 10
- Oxidative Phosphorylation: 14, 15
- Folate Metabolism: 13, 13
- Lysine metabolism: 12, 3
- Citric Acid Cycle: 12, 15
- Threonine and Lysine Metabolism: 12, 14
- Pentose phosphate pathway: 12, 10
- Murein Biosynthesis: 12, 5
- Membrane Lipid Metabolism: 11, 11
- Histidine metabolism: 10, 11
- Glycine and Serine Metabolism: 10, 8
- Reactions with no subsystem: 9, 5
- Pyruvate metabolism: 8, 9
- Alanine and Aspartate Metabolism: 8, 8
- Transport, Outer Membrane: 7, 1
- Aromatic Compound degradation: 7, 1
- Energy Metabolism: 6, 2
- 4 hydroxyphenylacetate catabolism: 5, 2
- Nitrogen metabolism: 5, 2
- Fatty Acid Metabolism: 4, 0
- Anaplerotic Reactions: 4, 4
- NAD Metabolism: 4, 2
- Glycine, serine and threonine metabolism: 3, 1
- Fatty acid activation: 3, 1
- Glutamate metabolism: 3, 2
- Glyoxylate Metabolism: 3, 1
- Methylglyoxal Metabolism: 3, 2
- Glycine, serine, alanine, and threonine metabolism: 3, 2
- TCA cycle: 2, 3
- Butanoate metabolism: 2, 2
- Folate biosynthesis: 2, 2
- Riboflavin metabolism: 2, 3
- Tyrosine metabolism: 2, 1
- Vitamins and Cofactor Biosynthesis: 2, 2
- Biomass and maintenance functions: 2, 3
- Gluconeogenesis: 2, 2
- Respiration: 2, 2
- Pentose and glucuronate interconversions: 2, 0
- Aminosugars metabolism: 1, 0
- Carbohydrate Metabolism: 1, 0
- Propanoate metabolism: 1, 0
- Nucleotides and nucleic acids: 1, 0
- Nucleotides: 1, 0
- Purine metabolism (De novo): 1, 2
- Purine metabolism: 1, 0
- Pyrimidine metabolism: 1, 1
- UTP/CTP de novo Synthesis: 1, 0
- Fatty Acid Degradation: 1, 1
- Sulfur metabolism: 1, 0
- Central Metabolism: 1, 1
- Glyoxylate and dicarboxylate metabolism: 1, 1
- Carbohydrates and related molecules: 1, 0
- Glutathione metabolism: 1, 0
- Nucleotide Metabolism: 1, 1
- Polyprenyl Metabolism: 1, 1
- Respiratory chain: 1, 1
- Other: 1, 0
- Amino Acid Metabolism: 1, 1
- Photorespiration/Glyoxylate Degredation: 1, 0
- Vitamin B6 metabolism: 1, 1
- Pyridoxine Metabolism: 1, 1
- Fructose and mannose metabolism: 1, 1
- Secondary transporters: 1, 0
- Oxidoreduction of electron transfer metabolites: 1, 1
- Lipopolysaccharide biosynthesis: 1, 1
- Cofactor and Prosthetic Group Metabolism: 1, 3
- Nucleotide interconversion: 1, 0
- Amino acids and related molecules: 1, 1
- Tryptophan metabolism: 1, 1
- UREA CYCLE: 1, 0

Biomass reaction Biomass reaction: 0.000215957 10-Formyltetrahydrofolate + 0.497466 L-Alanine + 0.000215957 S-Adenosyl-L-methionine + 0.286451 L-Arginine + 0.233442 L-Asparagine + 0.233442 L-Aspartate + 52.4155 ATP + 0.00504062 Calcium + 0.00504062 Chloride + 0.000557809 Coenzyme A + 9.68419e-05 Co2+ + 0.129292 CTP + 0.000686609 Cu2+ + 0.0886878 L-Cysteine + 0.0253397 DATP + 0.0261638 DCTP + 0.0261638 DGTP + 0.0253397 DTTP + 0.000215957 Flavin adenine dinucleotide oxidized + 0.00650293 Fe2+ + 0.00756142 Fe3+ + 0.254849 L-Glutamine + 0.254849 L-Glutamate + 0.59329 Glycine + 0.208303 GTP + 47.0666 H2O + 0.0917461 L-Histidine + 0.281354 L-Isoleucine + 0.189029 Potassium + 0.436303 L-Leucine + 0.332324 L-Lysine + 0.148832 L-Methionine + 0.00840103 Magnesium + 0.000215957 5,10-Methylenetetrahydrofolate + 0.000669178 Mn2+ + 9.68419e-05 Menaquinol 8 + 0.00177318 Nicotinamide adenine dinucleotide + 0.000432883 Nicotinamide adenine dinucleotide phosphate + 0.179414 L-Phenylalanine + 0.214074 L-Proline + 0.000215957 Pyridoxal 5'-phosphate + 0.000215957 Riboflavin + 0.208977 L-Serine + 0.004201 Sulfate + 0.000215957 5,6,7,8-Tetrahydrofolate + 0.000215957 Thiamine diphosphate + 0.245675 L-Threonine + 0.0550478 L-Tryptophan + 0.133541 L-Tyrosine + 0.0968419 Undecaprenyl-diphospho-N-acetylmuramoyl-(N-acetylglucosamine)-L-ala-D-glu-meso-2,6-diaminopimeloyl-D-ala-D-ala + 0.139553 UTP + 0.409798 L-Valine + 0.000330231 Zinc => 52.2462 ADP + 52.2462 H+ + 52.242 Phosphate + 0.749462 Diphosphate